EMBL GEMs Scytonema tolypothrichoides VB 61278: Sulfur metabolism
Organism: Scytonema tolypothrichoides VB 61278
4 reactions and 1 gene.
The model file names no subsystems; reactions are grouped by the subsystem or pathway that their identifiers have in BiGG, VMH, KEGG or MetaCyc, so a group may be only a fragment of its pathway.

reaction | equation | compartment | EC | gene rule | PMID
FMNH2 dependent monooxygenase | Reduced FMN + O2 + Taurine -> Aminoacetaldehyde + FMN + H+ + H2O + Sulfite | cytosol | - | WP_048869475.1 | -
Aminoacetaldehyde oxidation | Aminoacetaldehyde + H2O + NAD+ -> Glycine + 2 H+ + NADH | cytosol | - | - | -
Metanesulfonate reductase  NADPH2 | 3 H2O + 3 NADP+ + Methanethiol <-> 4 H+ + Methanesulfonate + 3 NADPH | cytosol | 1.8.2.2 | - | -
Sulfite reductase (menaquinol) periplasmic | 3 Menaquinol 8 [cytosol] + 2 H+ [periplasm] + Sulfite [periplasm] -> 3 Menaquinone 8 [cytosol] + 3 H2O [periplasm] + Hydrogen sulfide [periplasm] | several | - | - | -